# Pinene, camphor and geraniol degradation - Sphingopyxis fribergensis
KEGG pathway sphk00907
Organism: Sphingopyxis fribergensis (Prokaryotes > Bacteria > Alphaproteobacteria > Sphingopyxis)
Genes are placed on KEGG's reference pathway by orthology. The organism may not use every step.
Class: Metabolism > Metabolism of terpenoids and polyketides

[Reactions]
  3-Hydroxy-3-(4-methylpent-3-en-1-yl)glutaryl-CoA => 7-Methyl-3-oxo-6-octenoyl-CoA. 3-Hydroxy-3-(4-methylpent-3-en-1-yl)glutaryl-CoA <=> 7-Methyl-3-oxo-6-octenoyl-CoA + Acetate (R08090, EC 4.1.3.4). Catalysed by hydroxymethylglutaryl-CoA lyase: SKP52_06160.
  (2E)-5-Methylhexa-2,4-dienoyl-CoA => 3-Hydroxy-5-methylhex-4-enoyl-CoA. (2E)-5-Methylhexa-2,4-dienoyl-CoA + H2O <=> 3-Hydroxy-5-methylhex-4-enoyl-CoA (R08093, EC 4.2.1.17). Catalysed by enoyl-CoA hydratase: fadB1 (SKP52_19445).
  3-Hydroxy-5-methylhex-4-enoyl-CoA => 5-Methyl-3-oxo-4-hexenoyl-CoA. 3-Hydroxy-5-methylhex-4-enoyl-CoA + NAD+ <=> 5-Methyl-3-oxo-4-hexenoyl-CoA + NADH + H+ (R08094, EC 1.1.1.35). Catalysed by 3-hydroxyacyl-CoA dehydrogenase: SKP52_22325.
  cis-2-Methyl-5-isopropylhexa-2,5-dienoyl-CoA => 3-Hydroxy-2,6-dimethyl-5-methylene-heptanoyl-CoA. cis-2-Methyl-5-isopropylhexa-2,5-dienoyl-CoA + H2O <=> 3-Hydroxy-2,6-dimethyl-5-methylene-heptanoyl-CoA (R06411, EC 4.2.1.17). Catalysed by enoyl-CoA hydratase: fadB1.
  trans-2-Methyl-5-isopropylhexa-2,5-dienoyl-CoA => 3-Hydroxy-2,6-dimethyl-5-methylene-heptanoyl-CoA. trans-2-Methyl-5-isopropylhexa-2,5-dienoyl-CoA + H2O <=> 3-Hydroxy-2,6-dimethyl-5-methylene-heptanoyl-CoA (R06412, EC 4.2.1.17). Catalysed by enoyl-CoA hydratase: fadB1.
